A KEGG organism pathway
Organism: Enterococcus cecorum (Prokaryotes > Bacteria > Bacilli > Enterococcus)
Derived from the reference map by orthology, which does not show that the pathway is active here.

[Genes]
  secG (NCTC12421_00620): Preprotein translocase subunit SecE [K03073]
  NCTC12421_00822: preprotein translocase subunit SecG [K03075]
  secY (NCTC12421_00271): preprotein translocase, SecY subunit [K03076]
  NCTC12421_00394: preprotein translocase subunit YajC [K03210]
  NCTC12421_00407: preprotein translocase subunit YajC [K03210]
  misCB (NCTC12421_00923): putative OxaA-like protein [K03217]
  misCA (NCTC12421_02510): pheromone cCF10 percursor/lipoprotein, 60 kDa [K03217]
  secA (NCTC12421_00858): Preprotein translocase subunit SecA [K03070; EC 7.4.2.8]
  ftsY (NCTC12421_02151): signal recognition particle-docking protein FtsY [K03110]
  ffh (NCTC12421_01681): signal recognition particle subunit FFH/SRP54 (srp54) [K03106; EC 3.6.5.4]
  traG (NCTC12421_01825): TraG family protein [K03205; EC 7.4.2.8]

This pathway is Bacterial secretion system - Enterococcus cecorum.
KEGG pathway ecec03070
Class: Environmental Information Processing > Membrane transport
